Organism: Candidatus Nitrosacidicoccus tergens. Proteins placed by automatic annotation (unreviewed entries).

Sub-pathway: FAD from FMN
Step 1 of 1: FAD synthase (EC 2.7.7.2); riboflavin kinase (EC 2.7.1.26). Genes: ribF (NSCAC_0418, A0A7G1Q826)
  FMN + ATP + H(+) = FAD + diphosphate [RHEA:17237]
  riboflavin + ATP = FMN + ADP + H(+) [RHEA:14357]

Pathway: FAD biosynthesis (cofactor biosynthesis) in Candidatus Nitrosacidicoccus tergens.
